Selenocysteinyl-tRNA(Sec) biosynthesis in Tianweitania sediminis

Class: Aminoacyl-tRNA biosynthesis. Proteins placed by automatic annotation (unreviewed entries).

Sub-pathway: L-seryl-tRNA(Sec) from L-serine and tRNA(Sec)
Step 1 of 1: serine--tRNA ligase (EC 6.1.1.11). Genes: serS (J5Y06_14220, A0A8J7R7X7)
  tRNA(Ser) + L-serine + ATP = L-seryl-tRNA(Ser) + AMP + diphosphate + H(+) [RHEA:12292]
  tRNA(Sec) + L-serine + ATP = L-seryl-tRNA(Sec) + AMP + diphosphate + H(+) [RHEA:42580]
